A KEGG organism pathway
Organism: Levilactobacillus namurensis (Prokaryotes > Bacteria > Bacilli > Levilactobacillus)
The steps and any description are KEGG's general ones. This genome's genes are matched to them by orthology.

## Reaction sequence 1
Step 1: Pantothenate => D-4'-Phosphopantothenate. ATP + Pantothenate <=> ADP + D-4'-Phosphopantothenate (R03018, EC 2.7.1.33). Catalysed by type I pantothenate kinase: coaA (RIN67_04015).
Step 2: D-4'-Phosphopantothenate => (R)-4'-Phosphopantothenoyl-L-cysteine. CTP + D-4'-Phosphopantothenate + L-Cysteine <=> CMP + Diphosphate + (R)-4'-Phosphopantothenoyl-L-cysteine (R04231, EC 6.3.2.5). Catalysed by phosphopantothenoylcysteine decarboxylase / phosphopantothenate---cysteine ligase: coaBC (RIN67_05825).
Step 3: (R)-4'-Phosphopantothenoyl-L-cysteine => Pantetheine 4'-phosphate. (R)-4'-Phosphopantothenoyl-L-cysteine <=> Pantetheine 4'-phosphate + CO2 (R03269, EC 4.1.1.36). Catalysed by phosphopantothenoylcysteine decarboxylase / phosphopantothenate---cysteine ligase: coaBC.
Step 4: Pantetheine 4'-phosphate <=> Dephospho-CoA. ATP + Pantetheine 4'-phosphate <=> Diphosphate + Dephospho-CoA (R03035, EC 2.7.7.3). Catalysed by pantetheine-phosphate adenylyltransferase: coaD (RIN67_07715).
Step 5: Dephospho-CoA => CoA. ATP + Dephospho-CoA <=> ADP + CoA (R00130, EC 2.7.1.24). Catalysed by dephospho-CoA kinase: coaE (RIN67_05495).

## Further reactions
* CoA + Apo-[acyl-carrier protein] => Acyl-carrier protein + Adenosine 3',5'-bisphosphate. CoA + Apo-[acyl-carrier protein] <=> Adenosine 3',5'-bisphosphate + Acyl-carrier protein (R01625, EC 2.7.8.7). Catalysed by holo-[acyl-carrier protein] synthase: acpS (RIN67_10500).
* 5,6-Dihydrouracil <=> Uracil. 5,6-Dihydrouracil + NAD+ <=> Uracil + NADH + H+ (R00977, EC 1.3.1.1). Catalysed by dihydropyrimidine dehydrogenase (NAD+) subunit PreT: RIN67_10910; dihydropyrimidine dehydrogenase (NAD+) subunit PreA: preA (RIN67_10905).
* Pantetheine => Pantetheine 4'-phosphate. ATP + Pantetheine <=> ADP + Pantetheine 4'-phosphate (R02971, EC 2.7.1.33). Catalysed by type I pantothenate kinase: coaA.
* N-((R)-Pantothenoyl)-L-cysteine => (R)-4'-Phosphopantothenoyl-L-cysteine. ATP + N-((R)-Pantothenoyl)-L-cysteine <=> ADP + (R)-4'-Phosphopantothenoyl-L-cysteine (R04391, EC 2.7.1.33). Catalysed by type I pantothenate kinase: coaA.

The pathway described above: Pantothenate and CoA biosynthesis - Levilactobacillus namurensis
KEGG pathway lna00770
Class: Metabolism > Metabolism of cofactors and vitamins

## Modules complete in this genome
* Coenzyme A biosynthesis, pantothenate => CoA (M00120)
